TCA cycle, glyoxylate bypass in Labrenzia CP4

Genome GCF_001579905.1 (Alphaproteobacteria); 1 of 2 orthologous groups present.

- AceB, Malate synthase (COG2225; EC 2.3.3.9): ACP90_RS22070 (WP_062490077.1, 720 aa)
  glyoxylate + acetyl-CoA + H2O = (S)-malate + CoA + H(+)
Not found in this genome: AceA (COG2224)
